Organism: Rattus norvegicus (translated from human by orthology)

Regulation collected from pathway and interaction resources:
1. Phosphorylation at Ser79 by Cdk1 [HPRD, PhosphoSite, phosphoELM]

Target: U2af2
Identifier: F2Z3T9